L-lysine degradation via saccharopine pathway in Pseudomonas indica

Class: Amino-acid degradation. Proteins placed by automatic annotation (unreviewed entries).

Sub-pathway: glutaryl-CoA from L-lysine
Step 6 of 6: dihydrolipoyllysine-residue succinyltransferase (EC 2.3.1.61). Genes: SAMN05216186_103205 (A0A1G8XJZ4)
  N(6)-[(R)-dihydrolipoyl]-L-lysyl-[protein] + succinyl-CoA = N(6)-[(R)-S(8)-succinyldihydrolipoyl]-L-lysyl-[protein] + CoA [RHEA:15213]
